Protoheme biosynthesis in Rhodosalinus sediminis

Class: Porphyrin-containing compound metabolism. Proteins placed by automatic annotation (unreviewed entries).

Sub-pathway: protoheme from protoporphyrin-IX
Step 1 of 1: protoporphyrin ferrochelatase (EC 4.98.1.1); coproporphyrin ferrochelatase (EC 4.99.1.9). Genes: hemH (DRV84_06270, A0A3D9BWH9)
  heme b + 2 H(+) = protoporphyrin IX + Fe(2+) [RHEA:22584]
  Fe-coproporphyrin III + 2 H(+) = coproporphyrin III + Fe(2+) [RHEA:49572]
